Lipopolysaccharide biosynthesis in Flavobacterium aquicola

Class: Bacterial outer membrane biogenesis. Proteins placed by automatic annotation (unreviewed entries).

Member: 3-deoxy-8-phosphooctulonate synthase (EC 2.5.1.55). Genes: C8P67_104407 (A0A3E0ENN1)
  D-arabinose 5-phosphate + phosphoenolpyruvate + H2O = 3-deoxy-alpha-D-manno-2-octulosonate-8-phosphate + phosphate [RHEA:14053]
